Lipoprotein biosynthesis (diacylglyceryl transfer) in Saccharopolyspora rhizosphaerae

Class: Protein modification. Proteins placed by automatic annotation (unreviewed entries).

Member: phosphatidylglycerol--prolipoprotein diacylglyceryl transferase (EC 2.5.1.145). Genes: lgt (EIL87_13185, A0A3R8QN35)
  L-cysteinyl-[prolipoprotein] + a 1,2-diacyl-sn-glycero-3-phospho-(1'-sn-glycerol) = an S-1,2-diacyl-sn-glyceryl-L-cysteinyl-[prolipoprotein] + sn-glycerol 1-phosphate + H(+) [RHEA:56712]
